Organism: Ralstonia pseudosolanacearum GMI1000, genome GCF_000009125.1 (Betaproteobacteria); 7 of 8 orthologous groups of one pathway present.

- PlsC, 1-acyl-sn-glycerol-3-phosphate acyltransferase (COG0204; EC 2.3.1.51): RS_RS02600 (WP_011000481.1, 250 aa), RS_RS03420 (WP_011000635.1, 266 aa), RS_RS07875 (WP_011001508.1, 635 aa), RS_RS18940 (WP_086004997.1, 264 aa), RS_RS23705 (WP_011004615.1, 300 aa)
  a 1-acyl-sn-glycero-3-phosphate + an acyl-CoA = a 1,2-diacyl-sn-glycero-3-phosphate + CoA
- CdsA, CDP-diglyceride synthetase (COG0575; EC 2.7.7.41): RS_RS07070 (WP_011001358.1, 271 aa)
  a 1,2-diacyl-sn-glycero-3-phosphate + CTP + H(+) = a CDP-1,2-diacyl-sn-glycerol + diphosphate
- Cls, Phosphatidylserine/phosphatidylglycerophosphate/cardiolipin synthase (COG1502; EC 2.7.8.8): RS_RS02330 (WP_011000431.1, 422 aa), RS_RS12310 (WP_011002369.1, 189 aa), RS_RS16925 (WP_011003259.1, 575 aa), RS_RS20135 (WP_011003928.1, 652 aa), RS_RS22980 (WP_043876870.1, 477 aa)
  a CDP-1,2-diacyl-sn-glycerol + L-serine = a 1,2-diacyl-sn-glycero-3-phospho-L-serine + CMP + H(+)
- Psd, Phosphatidylserine decarboxylase (COG0688; EC 4.1.1.65): RS_RS10405 (WP_011002006.1, 215 aa)
  a 1,2-diacyl-sn-glycero-3-phospho-L-serine + H(+) = a 1,2-diacyl-sn-glycero-3-phosphoethanolamine + CO2
- PgsA, Phosphatidylglycerophosphate synthase (COG0558; EC 2.7.8.5): RS_RS05310 (WP_011001022.1, 191 aa)
  a CDP-1,2-diacyl-sn-glycerol + sn-glycerol 3-phosphate = a 1,2-diacyl-sn-glycero-3-phospho-(1'-sn-glycero-3'-phosphate) + CMP + H(+)
- PgpA, Phosphatidylglycerophosphatase A (COG1267; EC 3.1.3.27): RS_RS13855 (WP_016723757.1, 192 aa)
  a 1,2-diacyl-sn-glycero-3-phospho-(1'-sn-glycero-3'-phosphate) + H2O = a 1,2-diacyl-sn-glycero-3-phospho-(1'-sn-glycerol) + phosphate
- PgpB, Membrane-associated phospholipid phosphatase (COG0671; EC 3.1.3.27): RS_RS00645 (WP_011000098.1, 657 aa)
  a 1,2-diacyl-sn-glycero-3-phospho-(1'-sn-glycero-3'-phosphate) + H2O = a 1,2-diacyl-sn-glycero-3-phospho-(1'-sn-glycerol) + phosphate
Not found in this genome: PlsB (COG2937)

Pathway or system: Phospholipid biosynthesis.
